Clusters of the STRING functional association network
Organism: Felis catus
Each line gives the genes, then the name.

PIK3IP1, MEMO1, AOAH, DIPK1C, LRRC14, JKAMP, M3WTG2_FELCA, ARHGAP24, DESI2, DENND4A, MACO1, LOC101085512 -> Mostly uncharacterized, incl. Macoilin, and GDSL lipase/esterase
DIPK1C, JKAMP, M3WTG2_FELCA, DENND4A, LOC101085512 -> Mixed, incl. FAM69, N-terminal, and MABP domain
STAC2, UBASH3B, NRBP1, TSC22D2, LOC102900168 -> TSC-22/dip/bun family, and STAC1/2/3
KLK11, SYT3, PCDHB3, SERINC2, JAKMIP1, PCDHB15 -> Mixed, incl. JAKMIP CC3 domain, and Serine incorporator (Serinc)
DNASE2, SLC49A4, PDZD3, CCDC150, UBALD1, THSD7A, FLRT1, ELOVL7, ZNF367, CCDC77, NEMP1, OSTN, NEMP2, C9orf40, IQCK, SPATA48, CCDC34, AP5S1, C3orf14, SEMA5B, GSTCD, UBALD2, ZBTB3, CD3H18orf54, RIPOR2, VSTM2A, RHCG, CEP85, DONSON, FIGNL1 -> Mostly uncharacterized, incl. NEMP family, and UBA-like domain-containing protein 1/2
SLC49A4, CCDC150, UBALD1, ELOVL7, ZNF367, CCDC77, NEMP1, NEMP2, C9orf40, IQCK, CCDC34, AP5S1, C3orf14, SEMA5B, GSTCD, UBALD2, ZBTB3, CD3H18orf54, RIPOR2, RHCG, CEP85, DONSON -> Mostly uncharacterized, incl. NEMP family, and UBA-like domain-containing protein 1/2
ELOVL7, ZNF367, CCDC77, NEMP1, NEMP2, C9orf40, CCDC34, AP5S1, C3orf14, GSTCD, UBALD2, ZBTB3, CD3H18orf54, RIPOR2, RHCG, CEP85, DONSON -> Mostly uncharacterized, incl. NEMP family, and Cep85/Cep85L
ELOVL7, CCDC77, NEMP1, C9orf40, CCDC34, C3orf14, GSTCD, UBALD2, CD3H18orf54, DONSON -> Mixed, incl. NEMP family, and Carnosine N-methyltransferase activity
ELOVL7, CCDC77, NEMP1, CCDC34, GSTCD -> Mixed, incl. NEMP family, and Methyltransferase domain
DNASE2, PDZD3, THSD7A, SPATA48, FIGNL1 -> Mixed, incl. Deoxyribonuclease II, and Negative regulation of guanylate cyclase activity
CC1H1orf146, XPO4, TMPRSS9, GPR179, DNAJC4, MAMSTR, CNTROB, SLC9A6, CB3H15orf62, SHROOM1, PARP4, STXBP6, SPATA21, MVP, NYNRIN, ADAM32, CPED1, CCDC120, CBLN3, STOML1, SLC37A2, C15orf61, EEF1AKMT1, RTL9, ZMYM2, SLC9A7, RNF17, C3orf33, SDR39U1, VSTM4, ZDHHC20, ZSCAN10, ZNF507, PRAG1, UBAP2 -> Mostly uncharacterized, incl. Sodium/hydrogen exchanger 6/7/9, and Band 7/SPFH domain superfamily
CC1H1orf146, XPO4, DNAJC4, CB3H15orf62, PARP4, STXBP6, SPATA21, MVP, NYNRIN, ADAM32, CBLN3, STOML1, C15orf61, EEF1AKMT1, ZMYM2, RNF17, C3orf33, SDR39U1, ZDHHC20, ZNF507, UBAP2 -> Mostly uncharacterized, incl. Band 7/SPFH domain superfamily, and SNase-like, OB-fold superfamily
PARP4, STXBP6, MVP, NYNRIN, CBLN3, STOML1, EEF1AKMT1, ZMYM2, RNF17, SDR39U1, ZDHHC20, UBAP2 -> Mixed, incl. Band 7/SPFH domain superfamily, and UBAP2/protein lingerer
PARP4, MVP, EEF1AKMT1, ZMYM2, ZDHHC20, UBAP2 -> Mixed, incl. UBAP2/protein lingerer, and Methyltransferase EEF1AKMT1/ZCCHC4
STXBP6, NYNRIN, CBLN3, STOML1, RNF17, SDR39U1 -> Mixed, incl. Tudor domain, and Integrase zinc-binding domain
XPO4, DNAJC4, CB3H15orf62, SPATA21, ADAM32, C15orf61, C3orf33 -> Mixed, incl. Spermatogenesis-associated protein 21, and Exportin 4/7-like
TMPRSS9, GPR179, MAMSTR, CNTROB, SLC9A6, SHROOM1, CPED1, CCDC120, SLC37A2, RTL9, SLC9A7, VSTM4, ZSCAN10, PRAG1 -> Mixed, incl. Sodium/hydrogen exchanger 6/7/9, and SCAN domain
GPR179, SHROOM1, SLC37A2, RTL9, VSTM4 -> Mixed, incl. G-protein coupled receptor 158/179, and Glucose-6-phosphate exchanger SLC37A1/ SLC37A2
TMPRSS9, SLC9A6, CCDC120, SLC9A7, ZSCAN10 -> Sodium/hydrogen exchanger 6/7/9, and SCAN domain
TIGD7, ILDR1, ZNF862, ZBED4, TIGD4, TIGD6, LDOC1, M3WWR9_FELCA, THAP9, PGBD2, M3XA91_FELCA, TIGD5, GIN1, LRRC52, FAM193A, JRK, PGBD1, ZBED8, SOCS7, PNMA2, FMO5, EVI5L, POGK, CENPBD1, PGBD5, ENSFCAP00000060415, ENSFCAP00000060820 -> Mixed, incl. DDE transposase sub-family, and DDE transposase sub-family
TIGD7, ZNF862, ZBED4, TIGD4, TIGD6, LDOC1, THAP9, PGBD2, TIGD5, GIN1, FAM193A, JRK, PGBD1, ZBED8, SOCS7, PNMA2, CENPBD1, PGBD5, ENSFCAP00000060415, ENSFCAP00000060820 -> Mixed, incl. CENP-B N-terminal DNA-binding domain, and DDE transposase sub-family
ZNF862, PGBD2, GIN1, PGBD1, ZBED8, PGBD5 -> DDE transposase sub-family, and Domain of unknown function DUF4371
TIGD7, TIGD4, TIGD6, THAP9, TIGD5, JRK, SOCS7, CENPBD1, ENSFCAP00000060415, ENSFCAP00000060820 -> CENP-B N-terminal DNA-binding domain
TIGD7, TIGD6, THAP9, TIGD5, JRK -> CENP-B N-terminal DNA-binding domain
ILDR1, LRRC52, FMO5, EVI5L, POGK -> Mixed, incl. Tricellular tight junction assembly, and Channel activator activity
AIDA, RASEF, IQCH, ZER1, SDR42E2, QRICH1, METTL2A, LOC101087446, CREB3L4, ZSWIM8, TCL1B, ZSWIM6, ZNF774, FEM1C, PCNX4, FEM1A, EFCAB3, NRK, ADM5, KLHDC2, NRN1, SIM2, MARCHF10, AOC1, HNMT, HRH2, ALX1, CRAMP1, ZMYM6, ZSWIM5, ZNF81, HRH3, ZSWIM9, FEM1B, HDC, ENSFCAP00000048141, B3GNT9, EHF, TMEM65, MXD4, IQCF2, ZSWIM1, ENSFCAP00000051748, LOC101084948, KLHDC10, LBHD1, ZSWIM4, HHATL, LRRIQ1, TTC9, ZYG11B -> Mixed, incl. Cul2-RING ubiquitin ligase complex, and Histidine metabolism
RASEF, IQCH, ZER1, CREB3L4, ZSWIM8, TCL1B, ZSWIM6, ZNF774, FEM1C, FEM1A, NRK, ADM5, KLHDC2, NRN1, SIM2, AOC1, HNMT, ALX1, ZSWIM5, ZNF81, HRH3, ZSWIM9, FEM1B, HDC, ENSFCAP00000048141, EHF, TMEM65, MXD4, ZSWIM1, ENSFCAP00000051748, LOC101084948, KLHDC10, ZSWIM4, LRRIQ1, TTC9, ZYG11B -> Mixed, incl. Cul2-RING ubiquitin ligase complex, and Histamine metabolic process
IQCH, ZER1, CREB3L4, ZSWIM8, ZSWIM6, ZNF774, FEM1C, FEM1A, NRK, KLHDC2, NRN1, SIM2, ALX1, ZSWIM5, ZNF81, ZSWIM9, FEM1B, ENSFCAP00000048141, EHF, MXD4, ZSWIM1, ENSFCAP00000051748, KLHDC10, ZSWIM4, LRRIQ1, ZYG11B -> Mixed, incl. Cul2-RING ubiquitin ligase complex, and Zinc finger, SWIM-type
ZER1, ZSWIM8, ZSWIM6, FEM1A, KLHDC2, ZSWIM5, ZSWIM9, ENSFCAP00000048141, ZSWIM1, ZSWIM4, ZYG11B -> Cul2-RING ubiquitin ligase complex
ZER1, ZSWIM8, ZSWIM5, ENSFCAP00000048141, ZSWIM4, ZYG11B -> Striatal medium spiny neuron differentiation, and Positive regulation of miRNA catabolic process
IQCH, CREB3L4, ZNF774, ALX1, FEM1B, MXD4, ENSFCAP00000051748, LRRIQ1 -> Mixed, incl. THRAP3/BCLAF1 family, and Malate transport
RASEF, TCL1B, ADM5, AOC1, HNMT, HRH3, HDC, TMEM65, LOC101084948, TTC9 -> Mixed, incl. Histamine metabolic process, and TCL1/MTCP1 superfamily
RASEF, TCL1B, ADM5, TMEM65, TTC9 -> Mixed, incl. TCL1/MTCP1 superfamily, and AIP/AIPL1/TTC9
AIDA, SDR42E2, QRICH1, METTL2A, LOC101087446, PCNX4, EFCAB3, MARCHF10, HRH2, CRAMP1, B3GNT9, IQCF2, LBHD1, HHATL -> Mostly uncharacterized, incl. Protein LBH, and EF-hand domain pair
QRICH1, METTL2A, EFCAB3, MARCHF10, B3GNT9, IQCF2, HHATL -> Mixed, incl. EF-hand domain pair, and tRNA (cytosine-3-)-methyltransferase activity
SDR42E2, LOC101087446, PCNX4, HRH2, CRAMP1 -> Mixed, incl. Paired amphipathic helix repeat, and Histamine receptor activity
TMEM100, THUMPD3, SNX15, TMEM63C, M3WIG1_FELCA, LOC101096032, IP6K2, PPIP5K2, ZNF212, HDDC2, TMEM135, HNF4G, CDIP1, CCDC154, MTFP1, IP6K1, SHE, PTP4A1, NUDT13, TPRA1, HMX1, LITAFD, PHF11, RNF150, PRUNE1, ZNF579, SHD, LOC111559168, RCBTB1, VWA5A, OR6N2, LITAF, IP6K3, INAFM2, SLC17A5, CCDC106, ARL2BP, CARHSP1, KCTD5, SETD5, SETDB2, FBXO9 -> Mostly uncharacterized, incl. Inositol hexakisphosphate kinase activity, and LITAF domain containing protein
THUMPD3, LOC101096032, IP6K2, PPIP5K2, ZNF212, HDDC2, HNF4G, CDIP1, IP6K1, PTP4A1, NUDT13, TPRA1, HMX1, LITAFD, PHF11, PRUNE1, ZNF579, LOC111559168, RCBTB1, OR6N2, LITAF, IP6K3, SLC17A5, ARL2BP, CARHSP1, KCTD5, SETD5, SETDB2, FBXO9 -> Mixed, incl. Inositol hexakisphosphate kinase activity, and LITAF domain containing protein
THUMPD3, IP6K2, PPIP5K2, HDDC2, IP6K1, NUDT13, TPRA1, PRUNE1, IP6K3, SLC17A5, ARL2BP, SETD5, FBXO9 -> Mixed, incl. Inositol hexakisphosphate kinase activity, and Set3 complex
HDDC2, NUDT13, TPRA1, SLC17A5, ARL2BP, FBXO9 -> Mixed, incl. F-box only protein FBXO9/FBXO48, and Zinc ribbon, NADH pyrophosphatase
